Rhodotorula sp. strain JG-1b (RamanLab/Metabolic-Modelling-of-the-ISS-Microbiome): Phospholipid Biosynthesis
Organism: Rhodotorula sp.
25 reactions and 22 genes.
The model file names no subsystems; reactions are grouped by the subsystem or pathway that their identifiers have in BiGG, VMH, KEGG or MetaCyc, so a group may be only a fragment of its pathway.

- S-Adenosyl-L-methionine + 0.01 Phosphatidyl-N-methylethanolamine → S-Adenosyl-homocysteine + H+ + 0.01 Phosphatidyl-N-dimethylethanolamine in the cytosol. methylene-fatty-acyl-phospholipid synthase, yeast-specific, encoded by RHOSPDRAFT_34520.
- S-Adenosyl-L-methionine + 0.01 Phosphatidyl-N-dimethylethanolamine → S-Adenosyl-homocysteine + H+ + 0.01 Lecithin in the cytosol. Phosphatidyl-N-methylethanolamine N-methyltransferase, yeast-specific, encoded by RHOSPDRAFT_34520.
- ATP + 0.01 phosphatidyl 1D myo inositol yeast specific → ADP + H+ + 0.01 phosphatidyl-1D-myo-4-inositol, yeast specific in the z5. phosphatidylinositol 4 kinase nuclear yeast specifc, encoded by RHOSPDRAFT_10060.
- 0.02 Decanoyl-CoA + 0.06 Lauroyl-CoA + Glycerone-phosphate + 0.17 Hexadecenoyl-CoA + 0.09 Octadecynoyl-CoA + 0.24 Octadecenoyl-CoA + 0.27 Palmitoyl-CoA + 0.05 strcoa + 0.1 Myristoyl-CoA → 0.01 1-Acyl-glycerone 3-phosphate, yeast-specific + CoA in the cytosol. glycerol 3-phosphate acyltransferase (glycerone phosphate), yeast-specific, encoded by RHOSPDRAFT_10590.
- 0.01 1-Acyl-glycerone 3-phosphate, yeast-specific + H+ + NADPH → 0.01 Acyl-sn-glycerol 3-phosphate + NADP in the cytosol. acyldihydroxyacetonephosphate reductase yeast specific, encoded by RHOSPDRAFT_31809.
- CTP + H+ + 0.01 Phosphatidate, yeast-specific ⇌ 0.01 cdpdag_BS + PPi in the m0. CDP Diacylglycerol synthetase yeast specific mitochondrial, encoded by RHOSPDRAFT_18779.
- 0.01 cdpdag_BS + Glycerol-3-phosphate ⇌ CMP + H+ + 0.01 pglyp_BS in the m0. CDP diacylglycerol serine O phosphatidyltransferae yeast specific mitochondrial, encoded by RHOSPDRAFT_14677.
- 0.01 cdpdag_BS + L-Serine ⇌ CMP + H+ + 0.01 ps_BS in the m0. phosphatidylserine synthase yeast specific mitochondrial, encoded by RHOSPDRAFT_37021.
- H+ + 0.01 ps_BS → CO2 + 0.01 psetha_BS in the m0. phosphatidylserine decarboxylase yeast specific mitochondrial, encoded by RHOSPDRAFT_28587.
- 0.01 cdpdag_BS + 0.01 Phosphatidylglycerol → 0.01 Cardiolipin + CMP + H+ in the m0. cardiolipin synthase yeast specific mitochondrial, encoded by RHOSPDRAFT_29828.
- 0.01 diacylglycerol-pyrophosphate + H2O → H+ + 0.01 Phosphatidate, yeast-specific + Phosphate in the cytosol. lipid phosphate phosphatase, yeast-specific, encoded by RHOSPDRAFT_3184.
- H2O + 0.01 Phosphatidate, yeast-specific → 0.01 1,2-Diacylglycerol, yeast-specific + Phosphate in the cytosol. diacylglycerol pyrophosphate phosphatase, yeast-specific, encoded by RHOSPDRAFT_3184.
- 0.01 1,2-Diacylglycerol, yeast-specific + CDPcholine → CMP + H+ + 0.01 Lecithin in the cytosol. diacylglycerol cholinephosphotransferase, yeast-specific, encoded by RHOSPDRAFT_34328.
- CTP + H+ + 0.01 Phosphatidate, yeast-specific ⇌ 0.01 cdpdag_BS + PPi in the cytosol. CDP-Diacylglycerol synthetase, yeast-specific, encoded by RHOSPDRAFT_18779.
- 0.01 cdpdag_BS + L-Serine ⇌ CMP + H+ + 0.01 ps_BS in the cytosol. phosphatidylserine synthase, yeast-specific, encoded by RHOSPDRAFT_37021.
- 0.01 cdpdag_BS + L-Inositol → CMP + H+ + 0.01 phosphatidyl 1D myo inositol yeast specific in the cytosol. phosphatidylinositol synthase yeast specific, encoded by RHOSPDRAFT_29012.
- ATP + 0.01 phosphatidyl 1D myo inositol yeast specific → ADP + H+ + 0.01 phosphatidyl-1D-myo-3-inositol, yeast-specific in the cytosol. 1 phosphatidylinositol 3 kinase yeast specific, encoded by RHOSPDRAFT_32264 and RHOSPDRAFT_33606.
- ATP + 0.01 phosphatidyl-1D-myo-3-inositol, yeast-specific → ADP + H+ + 0.01 1-Phosphatidyl-1D-myo-inositol 3,5-bisphosphate in the cytosol. phosphatidylinositol-3-phosphate 5-kinase, yeast-specfic, encoded by RHOSPDRAFT_13825.
- H2O + 0.01 1-Phosphatidyl-1D-myo-inositol 3,5-bisphosphate → Phosphate + 0.01 phosphatidyl-1D-myo-3-inositol, yeast-specific in the cytosol. 1-phosphatidylinositol-3,5-bisphosphate 5-phosphatase, yeast-specific, encoded by RHOSPDRAFT_15228 and RHOSPDRAFT_33333.
- ATP + 0.01 phosphatidyl 1D myo inositol yeast specific → ADP + H+ + 0.01 phosphatidyl-1D-myo-4-inositol, yeast specific in the cytosol. phosphatidylinositol 4 kinase yeast specific, encoded by RHOSPDRAFT_22473 and RHOSPDRAFT_10060.
- ATP + 0.01 phosphatidyl-1D-myo-4-inositol, yeast specific → ADP + H+ + 0.01 Phosphatidylinositol-4,5-bisphosphate in the cytosol. phosphatidylinositol-4-phosphate 5-kinase, yeast-specfic, encoded by RHOSPDRAFT_20083.
- H2O + 0.01 Phosphatidylinositol-4,5-bisphosphate → 0.01 1,2-Diacylglycerol, yeast-specific + H+ + Ins(1,4,5)P3 in the cytosol. 1-phosphatidylinositol-4,5-bisphosphate phosphodiesterase, yeast-specific, encoded by RHOSPDRAFT_3261.
- H2O + 0.01 Phosphatidylinositol-4,5-bisphosphate → Phosphate + 0.01 phosphatidyl-1D-myo-4-inositol, yeast specific in the cytosol. 1-phosphatidylinositol-4,5-bisphosphate 5-phosphatase, yeast-specific, encoded by RHOSPDRAFT_15228.
- H+ + 0.01 ps_BS → CO2 + 0.01 psetha_BS in the z7. phosphatidylserine decarboxylase yeast specific vacuolar, encoded by RHOSPDRAFT_23357.
- 0.01 1-Acyl-sn-glycerol-3-phosphocholine, yeast-specific + 0.02 Decanoyl-CoA + 0.06 Lauroyl-CoA + 0.17 Hexadecenoyl-CoA + 0.09 Octadecynoyl-CoA + 0.24 Octadecenoyl-CoA + 0.27 Palmitoyl-CoA + 0.05 strcoa + 0.1 Myristoyl-CoA → CoA + 0.01 Lecithin in the cytosol. Lyso-phosphatidylcholine acyltransferase acyltransferase, yeast-specific, encoded by RHOSPDRAFT_31630.

Genes: RHOSPDRAFT_3261, RHOSPDRAFT_34520, RHOSPDRAFT_32264, RHOSPDRAFT_33606, RHOSPDRAFT_34328, RHOSPDRAFT_13825, RHOSPDRAFT_10060, RHOSPDRAFT_22473, RHOSPDRAFT_37021, RHOSPDRAFT_14677, RHOSPDRAFT_3184, RHOSPDRAFT_10590, RHOSPDRAFT_18779, RHOSPDRAFT_15228, RHOSPDRAFT_28587, RHOSPDRAFT_31809, RHOSPDRAFT_29012, RHOSPDRAFT_29828, RHOSPDRAFT_23357, RHOSPDRAFT_20083, RHOSPDRAFT_31630, RHOSPDRAFT_33333